A KEGG organism pathway
Organism: Streptomyces antimycoticus (Prokaryotes > Bacteria > Actinomycetota > Streptomyces)
The steps and any description are KEGG's general ones. This genome's genes are matched to them by orthology.
Only part of this genome's gene assignments is listed here.

Reaction sequence 1 (genes listed for only part of it)
(1) dTDP-4-oxo-6-deoxy-D-glucose => dTDP-3,4-dioxo-2,6-dideoxy-D-glucose. dTDP-4-oxo-6-deoxy-D-glucose <=> dTDP-3,4-dioxo-2,6-dideoxy-D-glucose + H2O (R05518, EC 4.2.1.159). Catalysed by dTDP-4-dehydro-6-deoxy-alpha-D-glucopyranose 2,3-dehydratase: QR300_05440.
(2) dTDP-3,4-dioxo-2,6-dideoxy-D-glucose => dTDP-4-oxo-2,6-dideoxy-D-allose. dTDP-3,4-dioxo-2,6-dideoxy-D-glucose + NADPH + H+ <=> dTDP-4-oxo-2,6-dideoxy-D-allose + NADP+ (R11051, EC 1.1.1.-). Catalysed by NDP-hexose C3-ketoreductase / dTDP-4-oxo-2-deoxy-alpha-D-pentos-2-ene 2,3-reductase: QR300_05445.
(3) dTDP-4-oxo-2,6-dideoxy-D-allose => dTDP-3-methyl-4-oxo-2,6-dideoxy-D-glucose. Reaction R08933.
(4) dTDP-3-methyl-4-oxo-2,6-dideoxy-D-glucose <=> dTDP-3-methyl-4-oxo-2,6-dideoxy-L-allose (R08934, EC 5.1.3.-). Catalysed by 5-epimerase: rfbC (QR300_05475).
(5) dTDP-3-methyl-4-oxo-2,6-dideoxy-L-allose => dTDP-L-mycarose. Reaction R06436.

Reaction sequence 2 (genes listed for only part of it)
(1) D-Glucose 1-phosphate => dTDP-glucose. dTTP + D-Glucose 1-phosphate <=> Diphosphate + dTDP-glucose (R02328, EC 2.7.7.24). Catalysed by glucose-1-phosphate thymidylyltransferase: rfbA (QR300_05520).
(2) dTDP-glucose => dTDP-4-oxo-6-deoxy-D-glucose. dTDP-glucose <=> dTDP-4-oxo-6-deoxy-D-glucose + H2O (R06513, EC 4.2.1.46). Catalysed by dTDP-glucose 4,6-dehydratase: rfbB (QR300_05515).
(3) dTDP-4-oxo-6-deoxy-D-glucose => dTDP-4-dehydro-beta-L-rhamnose. Reaction R06514.
(4) dTDP-4-dehydro-beta-L-rhamnose => dTDP-L-rhamnose. Reaction R02777.

Further reactions
  dTDP-4-oxo-2,6-dideoxy-D-allose <=> dTDP-4-oxo-2,6-dideoxy-L-mannose (R06433, EC 5.1.3.-). Catalysed by 5-epimerase: rfbC.
  dTDP-3-N,N-dimethylamino-2,3,6-trideoxy-4-keto-D-glucose <=> dTDP-3-N,N-dimethylamino-4-oxo-2,3,6-trideoxy-L-allose (R11046, EC 5.1.3.-). Catalysed by 5-epimerase: rfbC.
  dTDP-4-oxo-2-deoxy-alpha-D-pentos-2-ene => dTDP-4-oxo-2-deoxy-beta-L-xylose. dTDP-4-oxo-2-deoxy-alpha-D-pentos-2-ene + NADPH + H+ <=> dTDP-4-oxo-2-deoxy-beta-L-xylose + NADP+ (R11474, EC 1.1.1.-). Catalysed by NDP-hexose C3-ketoreductase / dTDP-4-oxo-2-deoxy-alpha-D-pentos-2-ene 2,3-reductase: QR300_05445.
  dTDP-6-deoxy-beta-L-talose <=> dTDP-L-rhamnose (R10279, EC 5.1.3.25). Catalysed by dTDP-L-rhamnose 4-epimerase: QR300_11990.

This pathway is Polyketide sugar unit biosynthesis - Streptomyces antimycoticus.
KEGG pathway sant00523
Class: Metabolism > Metabolism of terpenoids and polyketides
